A KEGG organism pathway
Organism: Myxococcus landrumensis (Prokaryotes > Bacteria > Myxococcota > Myxococcus)
The steps and any description are KEGG's general ones. This genome's genes are matched to them by orthology.
Only part of this genome's gene assignments is listed here.

Reaction sequence 1 (genes listed for only part of it):
(1) Acetyl-CoA + Oxaloacetate <=> Citrate. Reaction R00351.
(2) Citrate <=> cis-Aconitate. Citrate <=> cis-Aconitate + H2O (R01325, EC 4.2.1.3). Catalysed by aconitate hydratase A / 2-methylisocitrate dehydratase: acnA (JY572_19445).
(3) cis-Aconitate <=> Isocitrate. Isocitrate <=> cis-Aconitate + H2O (R01900, EC 4.2.1.3). Catalysed by aconitate hydratase A / 2-methylisocitrate dehydratase: acnA.
(4) Isocitrate => Glyoxylate. Isocitrate <=> Succinate + Glyoxylate (R00479, EC 4.1.3.1). Catalysed by isocitrate/methylisocitrate lyase: aceA (JY572_32130).
(5) Acetyl-CoA + Glyoxylate <=> (S)-Malate. (S)-Malate + CoA <=> Acetyl-CoA + H2O + Glyoxylate (R00472, EC 2.3.3.9). Catalysed by malate synthase: aceB (JY572_32135).
(6) (S)-Malate <=> Oxaloacetate. (S)-Malate + NAD+ <=> Oxaloacetate + NADH + H+ (R00342, EC 1.1.1.37). Catalysed by malate dehydrogenase: mdh (JY572_04620).

Further reactions:
Acetyl-CoA => Acetoacetyl-CoA. 2 Acetyl-CoA <=> CoA + Acetoacetyl-CoA (R00238, EC 2.3.1.9). Catalysed by acetyl-CoA C-acetyltransferase: JY572_36375.
Glycolate + Oxygen <=> Glyoxylate + Hydrogen peroxide (R00475, EC 1.1.3.15). Catalysed by glycolate dehydrogenase FAD-linked subunit: JY572_09585, JY572_26905.
Glycine => Ammonia. Glycine + Tetrahydrofolate + NAD+ <=> 5,10-Methylenetetrahydrofolate + Ammonia + CO2 + NADH + H+ (R01221, EC 1.4.1.27). Catalysed by glycine cleavage system P protein (glycine dehydrogenase): gcvP (JY572_09130); dihydrolipoyl dehydrogenase: lpdA (JY572_07970); glycine cleavage system T protein (aminomethyltransferase): gcvT (JY572_09140); glycine cleavage system H protein: gcvH (JY572_09135).
Glycolate => Glyoxylate. Glycolate + Acceptor <=> Glyoxylate + Reduced acceptor (R00476, EC 1.1.99.14). Catalysed by glycolate dehydrogenase FAD-linked subunit: JY572_09585, JY572_26905.
D-Glycerate => 2-Phospho-D-glycerate. D-Glycerate + ATP <=> 2-Phospho-D-glycerate + ADP (R08572, EC 2.7.1.165). Catalysed by glycerate 2-kinase: JY572_36190.

Name of this pathway: Glyoxylate and dicarboxylate metabolism - Myxococcus landrumensis
KEGG pathway mlan00630
Class: Metabolism > Carbohydrate metabolism

Modules complete in this genome:
Glyoxylate cycle (M00012)
Glycine cleavage system (M00621)
